Streptomycin biosynthesis - Hymenobacter weizhouensis
KEGG pathway hyu00521
Organism: Hymenobacter weizhouensis (Prokaryotes > Bacteria > Bacteroidota > Hymenobacter)
Genes are placed on KEGG's reference pathway by orthology. The organism may not use every step.
Only part of this genome's gene assignments is listed here.
Class: Metabolism > Biosynthesis of other secondary metabolites

## Reactions
  D-Glucose 1-phosphate <=> D-Glucose 6-phosphate (R08639, EC 5.4.2.2). Catalysed by phosphoglucomutase: OIS53_01920.
